Pathway: Biosynthesis of various plant secondary metabolites - Ornithinimicrobium avium
KEGG pathway orn00999
Organism: Ornithinimicrobium avium (Prokaryotes > Bacteria > Actinomycetota > Ornithinimicrobium)
The steps and any description are KEGG's general ones. This genome's genes are matched to them by orthology.
Only part of this genome's gene assignments is listed here.
Class: Metabolism > Biosynthesis of other secondary metabolites

[Reactions]
L-Methionine => S-Adenosyl-L-methionine. Orthophosphate + Diphosphate + S-Adenosyl-L-methionine <=> ATP + L-Methionine + H2O (R00177, EC 2.5.1.6). Catalysed by S-adenosylmethionine synthetase: DV701_02020.
cis-beta-D-Glucosyl-2-hydroxycinnamate => cis-2-Hydroxycinnamate. cis-beta-D-Glucosyl-2-hydroxycinnamate + H2O <=> cis-2-Hydroxycinnamate + D-Glucose (R04998, EC 3.2.1.21). Catalysed by beta-glucosidase: DV701_04450; beta-glucosidase: DV701_16520.
